Organism: Falsiroseomonas bella. Proteins placed by automatic annotation (unreviewed entries).

Member: dTDP-4-dehydrorhamnose 3,5-epimerase (EC 5.1.3.13). Genes: rfbC (DFH01_20990, A0A317FB60)
  dTDP-4-dehydro-6-deoxy-alpha-D-glucose = dTDP-4-dehydro-beta-L-rhamnose [RHEA:16969]
Member: dTDP-4-dehydrorhamnose reductase (EC 1.1.1.133). Genes: rfbD (DFH01_20995, A0A317F9Y5)
  dTDP-beta-L-rhamnose + NADP(+) = dTDP-4-dehydro-beta-L-rhamnose + NADPH + H(+) [RHEA:21796]

Pathway: dTDP-L-rhamnose biosynthesis (carbohydrate biosynthesis) in Falsiroseomonas bella.
